Phenylalanine metabolism in unclassified Rhodospirillaceae (metagenomic species pangenome msp_0788)
Subsystem of Gut microbiome atlas model msp_0788, a genome-scale metabolic model of unclassified Rhodospirillaceae (metagenomic species pangenome msp_0788). It holds 3 reactions.
The model file names no subsystems; reactions are grouped by the subsystem or pathway that their identifiers have in BiGG, VMH, KEGG or MetaCyc, so a group may be only a fragment of its pathway.

reaction | equation | compartment | EC | gene rule | PMID
acetaldehyde:NAD+ oxidoreductase (CoA-acetylating) | NAD + CoA + Acetaldehyde -> NADH + Acetyl-CoA + H+ | cytosol | 1.2.1.10 | - | -
L-Phenylalanine:2-oxoglutarate aminotransferase | 2-Oxoglutarate + L-Phenylalanine <-> L-Glutamate + Phenylpyruvate | cytosol | 2.6.1.1, 2.6.1.1, 2.6.1.9, 2.6.1.5, 2.6.1.57, 2.6.1.58, 2.6.1.9 | - | -
(3S)-3-hydroxyacyl-CoA hydro-lyase | H2O + 5-Carboxy-2-pentenoyl-CoA -> (3S)-3-Hydroxyadipyl-CoA | cytosol | 4.2.1.17 | - | -